Guanine degradation in Salipiger abyssi

Class: Purine metabolism. Proteins placed by automatic annotation (unreviewed entries).

Sub-pathway: xanthine from guanine
Step 1 of 1: guanine deaminase (EC 3.5.4.3). Genes: Ga0080574_TMP4694 (A0A1P8V071)
  guanine + H2O + H(+) = xanthine + NH4(+) [RHEA:14665]
